# beta-Lactam resistance - Fulvia fulva
KEGG pathway ffu01501
Organism: Fulvia fulva (Eukaryotes > Fungi > Ascomycetes > Dothideomycetes)
The steps and any description are KEGG's general ones. This genome's genes are matched to them by orthology.
Class: Human Diseases > Drug resistance: antimicrobial

[Genes]
- CLAFUR5_10363: Beta-hexosaminidase [K01207; EC 3.2.1.52]
